L-valine biosynthesis in Fusarium heterosporum

Class: Amino-acid biosynthesis. Proteins placed by automatic annotation (unreviewed entries).

Sub-pathway: L-valine from pyruvate
Step 1 of 4: acetolactate synthase (EC 2.2.1.6). Genes: FHETE_4808 (A0A8H5TCS6)
  2 pyruvate + H(+) = (2S)-2-acetolactate + CO2 [RHEA:25249]
Step 3 of 4: dihydroxy-acid dehydratase (EC 4.2.1.9). Genes: FHETE_7589 (A0A8H5T635)
  (2R)-2,3-dihydroxy-3-methylbutanoate = 3-methyl-2-oxobutanoate + H2O [RHEA:24809]
  (2R,3R)-2,3-dihydroxy-3-methylpentanoate = (S)-3-methyl-2-oxopentanoate + H2O [RHEA:27694]
Step 3 of 4: dihydroxy-acid dehydratase (EC 4.2.1.9). Genes: FHETE_1972 (A0A8H5TQZ3)
  (2R,3R)-2,3-dihydroxy-3-methylpentanoate = (S)-3-methyl-2-oxopentanoate + H2O [RHEA:27694]
  (2R)-2,3-dihydroxy-3-methylbutanoate = 3-methyl-2-oxobutanoate + H2O [RHEA:24809]

Not placed at a step:
Other members. Genes: FHETE_8604 (A0A8H5T2F1), FHETE_6503 (A0A8H5TB67)
